Heme O biosynthesis in Paenalicyclobacillus ferrooxydans

Class: Porphyrin-containing compound metabolism. Proteins placed by automatic annotation (unreviewed entries).

Sub-pathway: heme O from protoheme
Step 1 of 1: heme o synthase (EC 2.5.1.141). Genes: ctaB (AN477_16715, A0A0P9CHZ5), ctaB (AN477_10005, A0A0P9D321), ctaB (AN477_19035, A0A0P9GNU2)
  heme b + (2E,6E)-farnesyl diphosphate + H2O = Fe(II)-heme o + diphosphate [RHEA:28070]
